A KEGG organism pathway
Organism: Pseudomonas eucalypticola (Prokaryotes > Bacteria > other Gammaproteobacteria > Pseudomonas)
Genes are placed on KEGG's reference pathway by orthology. The organism may not use every step.

Reaction sequence 1
1. L-Glutamate => L-Glutamyl-tRNA(Glu). tRNA(Glu) + L-Glutamate + ATP <=> L-Glutamyl-tRNA(Glu) + Diphosphate + AMP (R05578, EC 6.1.1.17). Catalysed by glutamyl-tRNA synthetase: HWQ56_07525.
2. L-Glutamyl-tRNA(Glu) => (S)-4-Amino-5-oxopentanoate. L-Glutamyl-tRNA(Glu) + NADPH + H+ <=> (S)-4-Amino-5-oxopentanoate + tRNA(Glu) + NADP+ (R04109, EC 1.2.1.70). Catalysed by glutamyl-tRNA reductase: HWQ56_04535.
3. (S)-4-Amino-5-oxopentanoate => 5-Aminolevulinate. 5-Aminolevulinate <=> (S)-4-Amino-5-oxopentanoate (R02272, EC 5.4.3.8). Catalysed by glutamate-1-semialdehyde 2,1-aminomutase: hemL (HWQ56_25295).
4. 5-Aminolevulinate => Porphobilinogen. 2 5-Aminolevulinate <=> Porphobilinogen + 2 H2O (R00036, EC 4.2.1.24). Catalysed by porphobilinogen synthase: hemB (HWQ56_15355).
5. Porphobilinogen => Hydroxymethylbilane. 4 Porphobilinogen + H2O <=> Hydroxymethylbilane + 4 Ammonia (R00084, EC 2.5.1.61). Catalysed by hydroxymethylbilane synthase: hemC (HWQ56_01320).
6. Hydroxymethylbilane => Uroporphyrinogen III. Hydroxymethylbilane <=> Uroporphyrinogen III + H2O (R03165, EC 4.2.1.75). Catalysed by uroporphyrinogen-III synthase: HWQ56_01325.
7. Uroporphyrinogen III => Coproporphyrinogen III. Uroporphyrinogen III <=> Coproporphyrinogen III + 4 CO2 (R03197, EC 4.1.1.37). Catalysed by uroporphyrinogen decarboxylase: hemE (HWQ56_02370).
8. Coproporphyrinogen III => Protoporphyrinogen IX. Coproporphyrinogen III + Oxygen <=> Protoporphyrinogen IX + 2 CO2 + 2 H2O (R03220, EC 1.3.3.3). Catalysed by coproporphyrinogen III oxidase: hemF (HWQ56_00130). Alternatively: Coproporphyrinogen III + 2 S-Adenosyl-L-methionine <=> Protoporphyrinogen IX + 2 CO2 + 2 L-Methionine + 2 5'-Deoxyadenosine (R06895, EC 1.3.98.3). Catalysed by oxygen-independent coproporphyrinogen III oxidase: hemN (HWQ56_08030).
9. Protoporphyrinogen IX => Protoporphyrin. Protoporphyrinogen IX + 3 Acceptor <=> Protoporphyrin + 3 Reduced acceptor (R12605, EC 1.3.99.-). Catalysed by protoporphyrinogen IX oxidase: hemJ (HWQ56_26045).
10. Protoporphyrin => Heme. Protoporphyrin + Fe2+ <=> Heme + 2 H+ (R00310, EC 4.98.1.1). Catalysed by protoporphyrin/coproporphyrin ferrochelatase: hemH (HWQ56_04620).

Reaction sequence 2
1. Cob(II)yrinate a,c diamide => Adenosyl cobyrinate a,c diamide. 2 ATP + 2 Cob(II)yrinate a,c diamide + [Reduced NADPH---hemoprotein reductase] <=> 2 Triphosphate + 2 Adenosyl cobyrinate a,c diamide + [Oxidized NADPH---hemoprotein reductase] (R12184, EC 2.5.1.17). Catalysed by cob(I)alamin adenosyltransferase: HWQ56_23935; cob(I)alamin adenosyltransferase: cobO (HWQ56_06865).
2. Adenosyl cobyrinate a,c diamide => Adenosyl cobyrinate hexaamide. Adenosyl cobyrinate a,c diamide + 4 L-Glutamine + 4 ATP + 4 H2O <=> Adenosyl cobyrinate hexaamide + 4 L-Glutamate + 4 Orthophosphate + 4 ADP (R05225, EC 6.3.5.10). Catalysed by adenosylcobyric acid synthase: HWQ56_06890.
3. Adenosyl cobyrinate hexaamide => Adenosyl cobinamide. ATP + Adenosyl cobyrinate hexaamide + (R)-1-Aminopropan-2-ol <=> ADP + Orthophosphate + Adenosyl cobinamide (R07302, EC 6.3.1.10). Catalysed by cobalamin biosynthesis protein CobC: HWQ56_06885; adenosylcobinamide-phosphate synthase: HWQ56_06880.
4. Adenosyl cobinamide => Adenosyl cobinamide phosphate. Adenosyl cobinamide + ATP <=> Adenosyl cobinamide phosphate + ADP (R05221, EC 2.7.1.156). Catalysed by adenosylcobinamide kinase / adenosylcobinamide-phosphate guanylyltransferase: cobU (HWQ56_06895). Alternatively: Adenosyl cobinamide + GTP <=> Adenosyl cobinamide phosphate + GDP (R06558, EC 2.7.1.156). Catalysed by adenosylcobinamide kinase / adenosylcobinamide-phosphate guanylyltransferase: cobU.
  Alternative to steps 3-4: Adenosyl cobyrinate hexaamide => Adenosyl cobinamide phosphate. Adenosyl cobyrinate hexaamide + D-1-Aminopropan-2-ol O-phosphate + ATP <=> Adenosyl cobinamide phosphate + ADP + Orthophosphate (R06529, EC 6.3.1.10). Catalysed by cobalamin biosynthesis protein CobC: HWQ56_06885; adenosylcobinamide-phosphate synthase: HWQ56_06880.
5. Adenosyl cobinamide phosphate => Adenosine-GDP-cobinamide. Adenosyl cobinamide phosphate + GTP <=> Adenosine-GDP-cobinamide + Diphosphate (R05222, EC 2.7.7.62). Catalysed by adenosylcobinamide kinase / adenosylcobinamide-phosphate guanylyltransferase: cobU.
6. New starting compound: Dimethylbenzimidazole => N1-(5-Phospho-alpha-D-ribosyl)-5,6-dimethylbenzimidazole. Nicotinate D-ribonucleotide + Dimethylbenzimidazole <=> Nicotinate + N1-(5-Phospho-alpha-D-ribosyl)-5,6-dimethylbenzimidazole + H+ (R04148, EC 2.4.2.21). Catalysed by nicotinate-nucleotide--dimethylbenzimidazole phosphoribosyltransferase: cobT (HWQ56_06900).
7. N1-(5-Phospho-alpha-D-ribosyl)-5,6-dimethylbenzimidazole => alpha-Ribazole. N1-(5-Phospho-alpha-D-ribosyl)-5,6-dimethylbenzimidazole + H2O <=> alpha-Ribazole + Orthophosphate (R04594, EC 3.1.3.73). Catalysed by alpha-ribazole phosphatase: HWQ56_06905.
8. Adenosine-GDP-cobinamide + alpha-Ribazole => Cobamide coenzyme. Cobamide coenzyme + GMP <=> Adenosine-GDP-cobinamide + alpha-Ribazole (R05223, EC 2.7.8.26). Catalysed by adenosylcobinamide-GDP ribazoletransferase: HWQ56_06910.

Reaction sequence 3
1. L-Glutamyl-tRNA(Glu) => (S)-4-Amino-5-oxopentanoate. Reaction R04109 (HWQ56_04535), as in step 2 of reaction sequence 1.
2. (S)-4-Amino-5-oxopentanoate => 5-Aminolevulinate. Reaction R02272 (hemL), as in step 3 of reaction sequence 1.
3. 5-Aminolevulinate => Porphobilinogen. Reaction R00036 (hemB), as in step 4 of reaction sequence 1.
4. Porphobilinogen => Hydroxymethylbilane. Reaction R00084 (hemC), as in step 5 of reaction sequence 1.
5. Hydroxymethylbilane => Uroporphyrinogen III. Reaction R03165 (HWQ56_01325), as in step 6 of reaction sequence 1.
6. Uroporphyrinogen III => Precorrin 2. 2 S-Adenosyl-L-methionine + Uroporphyrinogen III <=> 2 S-Adenosyl-L-homocysteine + Precorrin 2 (R03194, EC 2.1.1.107). Catalysed by uroporphyrin-III C-methyltransferase / precorrin-2 dehydrogenase / sirohydrochlorin ferrochelatase: cobA (HWQ56_09670); uroporphyrin-III C-methyltransferase: HWQ56_01330.
7. Precorrin 2 => Sirohydrochlorin. Precorrin 2 + NAD+ <=> Sirohydrochlorin + NADH + H+ (R03947, EC 1.3.1.76). Catalysed by uroporphyrin-III C-methyltransferase / precorrin-2 dehydrogenase / sirohydrochlorin ferrochelatase: cobA.
8. Sirohydrochlorin => Siroheme. Siroheme + 2 H+ <=> Fe2+ + Sirohydrochlorin (R02864, EC 4.99.1.4). Catalysed by uroporphyrin-III C-methyltransferase / precorrin-2 dehydrogenase / sirohydrochlorin ferrochelatase: cobA.

Reaction sequence 4
1. Uroporphyrinogen III => Precorrin 2. Reaction R03194 (cobA, HWQ56_01330), as in step 6 of reaction sequence 3.
2. Precorrin 2 => Precorrin 3A. S-Adenosyl-L-methionine + Precorrin 2 <=> S-Adenosyl-L-homocysteine + Precorrin 3A + H+ (R03948, EC 2.1.1.130). Catalysed by precorrin-2/cobalt-factor-2 C20-methyltransferase: HWQ56_03115.
3. Precorrin 3A => Precorrin 3B. Precorrin 3A + Oxygen + NADH + H+ <=> Precorrin 3B + NAD+ + H2O (R05217, EC 1.14.13.83). Catalysed by precorrin-3B synthase: cobG (HWQ56_03105).
4. Precorrin 3B => Precorrin 4. S-Adenosyl-L-methionine + Precorrin 3B <=> S-Adenosyl-L-homocysteine + Precorrin 4 (R05180, EC 2.1.1.131). Catalysed by cobalt-precorrin 5A hydrolase / cobalt-factor III methyltransferase / precorrin-3B C17-methyltransferase: cobJ (HWQ56_03120).
5. Precorrin 4 => Precorrin 5. S-Adenosyl-L-methionine + Precorrin 4 <=> S-Adenosyl-L-homocysteine + Precorrin 5 (R05181, EC 2.1.1.133). Catalysed by precorrin-4/cobalt-precorrin-4 C11-methyltransferase: cobM (HWQ56_17885).
6. Precorrin 5 => Precorrin 6X. Precorrin 6X + Acetate + S-Adenosyl-L-homocysteine <=> Precorrin 5 + S-Adenosyl-L-methionine + H2O (R05219, EC 2.1.1.152). Catalysed by precorrin-6A synthase: HWQ56_20205.
7. Precorrin 6X => Precorrin 6Y. Precorrin 6Y + NADP+ <=> Precorrin 6X + NADPH + H+ (R05150, EC 1.3.1.54). Catalysed by precorrin-6A/cobalt-precorrin-6A reductase: HWQ56_03095.
8. Precorrin 6Y => Precorrin 8X. 2 S-Adenosyl-L-methionine + Precorrin 6Y <=> 2 S-Adenosyl-L-homocysteine + Precorrin 8X + CO2 (R05149, EC 2.1.1.132). Catalysed by precorrin-6B C5,15-methyltransferase / cobalt-precorrin-6B C5,C15-methyltransferase: cbiE (HWQ56_03100).
9. Precorrin 8X <=> Hydrogenobyrinate (R05177, EC 5.4.99.61). Catalysed by precorrin-8X/cobalt-precorrin-8 methylmutase: HWQ56_03110.
10. Hydrogenobyrinate => Hydrogenobyrinate a,c diamide. Hydrogenobyrinate + 2 L-Glutamine + 2 ATP + 2 H2O <=> Hydrogenobyrinate a,c diamide + 2 Orthophosphate + 2 L-Glutamate + 2 ADP (R05224, EC 6.3.5.9). Catalysed by cobyrinic acid a,c-diamide synthase: HWQ56_06870.
11. Hydrogenobyrinate a,c diamide => Cob(II)yrinate a,c diamide. Hydrogenobyrinate a,c diamide + Cobalt ion + ATP + H2O <=> Cob(II)yrinate a,c diamide + Orthophosphate + ADP + H+ (R05227, EC 6.6.1.2). Catalysed by cobaltochelatase CobN: cobN (HWQ56_17870).

Reaction sequence 5 (genes listed for only part of it)
1. Uroporphyrinogen III => Precorrin 2. Reaction R03194 (cobA, HWQ56_01330), as in step 6 of reaction sequence 3.
2. Precorrin 2 => Sirohydrochlorin. Reaction R03947 (cobA), as in step 7 of reaction sequence 3.
3. Sirohydrochlorin => Cobalt-sirohydrochlorin. Reaction R05807. No gene is listed for this step.
4. Cobalt-sirohydrochlorin => Cobalt-factor III. Cobalt-sirohydrochlorin + S-Adenosyl-L-methionine <=> Cobalt-factor III + S-Adenosyl-L-homocysteine (R05808, EC 2.1.1.151). Catalysed by precorrin-2/cobalt-factor-2 C20-methyltransferase: HWQ56_03115.
5. Cobalt-factor III => Cobalt-precorrin 4. S-Adenosyl-L-methionine + Cobalt-factor III + Reduced acceptor <=> S-Adenosyl-L-homocysteine + Cobalt-precorrin 4 + Acceptor (R11580, EC 2.1.1.272). Catalysed by cobalt-precorrin 5A hydrolase / cobalt-factor III methyltransferase / precorrin-3B C17-methyltransferase: cobJ.
6. Cobalt-precorrin 4 => Cobalt-precorrin 5A. Cobalt-precorrin 4 + S-Adenosyl-L-methionine <=> Cobalt-precorrin 5A + S-Adenosyl-L-homocysteine (R05810, EC 2.1.1.271). Catalysed by precorrin-4/cobalt-precorrin-4 C11-methyltransferase: cobM.
7. Cobalt-precorrin 5A => Cobalt-precorrin 5B. Cobalt-precorrin 5A + H2O <=> Cobalt-precorrin 5B + Acetaldehyde (R07772, EC 3.7.1.12). Catalysed by cobalt-precorrin 5A hydrolase: HWQ56_17880; cobalt-precorrin 5A hydrolase / cobalt-factor III methyltransferase / precorrin-3B C17-methyltransferase: cobJ.
8. Cobalt-precorrin 5B => Cobalt-precorrin 6. Reaction R07773. No gene is listed for this step.
9. Cobalt-precorrin 6 => Cobalt-dihydro-precorrin 6. Cobalt-precorrin 6 + NADH + H+ <=> Cobalt-dihydro-precorrin 6 + NAD+ (R05812, EC 1.3.1.106). Catalysed by precorrin-6A/cobalt-precorrin-6A reductase: HWQ56_03095.
10. Cobalt-dihydro-precorrin 6 => Cobalt-precorrin 7. Cobalt-dihydro-precorrin 6 + S-Adenosyl-L-methionine <=> Cobalt-precorrin 7 + S-Adenosyl-L-homocysteine + CO2 (R07774, EC 2.1.1.196). Catalysed by precorrin-6B C5,15-methyltransferase / cobalt-precorrin-6B C5,C15-methyltransferase: cbiE.
11. Cobalt-precorrin 7 => Cobalt-precorrin 8. Cobalt-precorrin 7 + S-Adenosyl-L-methionine <=> Cobalt-precorrin 8 + S-Adenosyl-L-homocysteine (R07775, EC 2.1.1.289). Catalysed by precorrin-6B C5,15-methyltransferase / cobalt-precorrin-6B C5,C15-methyltransferase: cbiE.
12. Cobalt-precorrin 8 <=> Cobyrinate (R05814, EC 5.4.99.60). Catalysed by precorrin-8X/cobalt-precorrin-8 methylmutase: HWQ56_03110.
13. Cobyrinate => Cob(II)yrinate a,c diamide. Cobyrinate + 2 L-Glutamine + 2 ATP + 2 H2O <=> Cob(II)yrinate a,c diamide + 2 L-Glutamate + 2 ADP + 2 Orthophosphate (R05815, EC 6.3.5.11). Catalysed by cobyrinic acid a,c-diamide synthase: HWQ56_06870.

Further reactions
  Coproporphyrin III => Fe-coproporphyrin III. Fe-coproporphyrin III + 2 H+ <=> Coproporphyrin III + Fe2+ (R11329, EC 4.99.1.9). Catalysed by protoporphyrin/coproporphyrin ferrochelatase: hemH.
  Cob(I)yrinate a,c diamide => Adenosyl cobyrinate a,c diamide. Cob(I)yrinate a,c diamide + ATP <=> Adenosyl cobyrinate a,c diamide + Triphosphate (R05220, EC 2.5.1.17). Catalysed by cob(I)alamin adenosyltransferase: HWQ56_23935; cob(I)alamin adenosyltransferase: cobO.
  Uroporphyrinogen I => Coproporphyrinogen I. Uroporphyrinogen I <=> Coproporphyrinogen I + 4 CO2 (R04972, EC 4.1.1.37). Catalysed by uroporphyrinogen decarboxylase: hemE.
  Protoporphyrin => Magnesium protoporphyrin. ATP + Protoporphyrin + Magnesium cation + H2O <=> ADP + Orthophosphate + Magnesium protoporphyrin + 2 H+ (R03877, EC 6.6.1.1). Catalysed by magnesium chelatase subunit I: HWQ56_17865.
  Fe2+ => Fe3+. Oxygen + 4 Fe2+ + 4 H+ <=> 4 Fe3+ + 2 H2O (R00078, EC 1.16.3.1). Catalysed by bacterioferritin: HWQ56_02985, bfr (HWQ56_22495), bfr (HWQ56_25750).
  Heme => Heme O. Heme + H2O + trans,trans-Farnesyl diphosphate <=> Heme O + Diphosphate (R07411, EC 2.5.1.141). Catalysed by heme o synthase: HWQ56_00350, HWQ56_05495.
  Heme O => Heme A. Heme O + H2O + 2 Acceptor <=> Heme A + 2 Reduced acceptor (R07412, EC 1.17.99.9). Catalysed by heme a synthase: HWQ56_00345.
  Heme => Biliverdin-IX-delta + Fe2+. Heme + 3 Reduced acceptor + 3 Oxygen <=> Biliverdin-IX-delta + CO + Fe2+ + 3 Acceptor + 3 H2O (R11816, EC 1.14.99.58). Catalysed by heme oxygenase (biliverdin-IX-beta and delta-forming): HWQ56_05285; heme oxygenase (biliverdin-IX-beta and delta-forming): HWQ56_23890.
  Heme => Biliverdin-IX-beta + Fe2+. Heme + 3 Reduced acceptor + 3 Oxygen <=> Biliverdin-IX-beta + CO + Fe2+ + 3 Acceptor + 3 H2O (R11817, EC 1.14.99.58). Catalysed by heme oxygenase (biliverdin-IX-beta and delta-forming): HWQ56_05285; heme oxygenase (biliverdin-IX-beta and delta-forming): HWQ56_23890.
  Cob(I)alamin => Cobamide coenzyme. ATP + Cob(I)alamin <=> Triphosphate + Cobamide coenzyme (R01492, EC 2.5.1.17). Catalysed by cob(I)alamin adenosyltransferase: HWQ56_23935; cob(I)alamin adenosyltransferase: cobO.
  Cobinamide => Adenosyl cobinamide. ATP + Cobinamide <=> Triphosphate + Adenosyl cobinamide (R07268, EC 2.5.1.17). Catalysed by cob(I)alamin adenosyltransferase: HWQ56_23935; cob(I)alamin adenosyltransferase: cobO.

Compounds on the reference map, across all species
L-Glutamate; Heme; Glycine; L-Threonine; Cobamide coenzyme; 5-Aminolevulinate; Bilirubin; Biliverdin; Cytochrome c; Cob(II)alamin; Siroheme; Cob(I)alamin; Porphobilinogen; Aquacob(III)alamin; Hydroxymethylbilane; Uroporphyrinogen III; Protoporphyrinogen IX; Hemoglobin; Chlorophyllide; Protoporphyrin; Precorrin 2; Uroporphyrin III; 4,5-Dioxopentanoate; Cyanocobalamin; Protochlorophyllide; L-Glutamyl-tRNA(Glu); Transferrin[Fe(II)]2; Dimethylbenzimidazole; Transferrin[Fe(III)]2; (R)-1-Aminopropan-2-ol; Coproporphyrinogen III; Aminoimidazole ribotide; Magnesium protoporphyrin; (S)-4-Amino-5-oxopentanoate; D-1-Aminopropan-2-ol O-phosphate; Magnesium protoporphyrin monomethyl ester; N1-(5-Phospho-alpha-D-ribosyl)-5,6-dimethylbenzimidazole; Chlorophyll a; Chlorophyll b; Uroporphyrinogen I; Uroporphyrin I; Coproporphyrinogen I; Coproporphyrin I; Coproporphyrin III; Precorrin 3A; Cobyrinate; Cobinamide; alpha-Ribazole; Coenzyme F430; Sirohydrochlorin; Apoferritin; Apotransferrin; Oxyhemoglobin; Myoglobin; Cytochrome a; Catalase; Peroxidase; (3Z)-Phycocyanobilin; Bilirubin beta-diglucuronide; L-Urobilinogen; I-Urobilinogen; D-Urobilinogen; L-Urobilin; Urobilin; D-Urobilin; Pheophytin a; Bacteriopheophytin; (3Z)-Phycoerythrobilin; (3Z)-Phytochromobilin; Precorrin 6Y; Precorrin 6X; Hydrogenobyrinate; Precorrin 3B; Precorrin 4; Precorrin 8X; Precorrin 5; Hydrogenobyrinate a,c diamide; Cob(II)yrinate a,c diamide; Cob(I)yrinate a,c diamide; Adenosyl cobyrinate a,c diamide; Adenosyl cobyrinate hexaamide; Adenosyl cobinamide; Adenosyl cobinamide phosphate; Adenosine-GDP-cobinamide; Bacteriochlorophyll a; Bacteriochlorophyll b; Cobalt-sirohydrochlorin; Cobalt-precorrin 4; Cobalt-precorrin 6; Cobalt-dihydro-precorrin 6; Cobalt-precorrin 8; 15,16-Dihydrobiliverdin; 13(1)-Hydroxy-magnesium-protoporphyrin IX 13-monomethyl ester; 13(1)-Oxo-magnesium-protoporphyrin IX 13-monomethyl ester; Divinylprotochlorophyllide; Divinyl chlorophyllide a; Divinylchlorophyll a; Zn-Bacteriochlorophyll a; L-Threonine O-3-phosphate; Fe2+; Fe3+; Heme A; Heme O; Cobalt-precorrin 5A; Cobalt-precorrin 5B; Cobalt-precorrin 7; 7(1)-Hydroxychlorophyllide a; Chlorophyllide b; Cobalt-factor III; Pheophorbide a; Red chlorophyll catabolite; Pyropheophorbide a; Primary fluorescent chlorophyll catabolite; 7(1)-Hydroxychlorophyll a; 3-Vinylbacteriochlorophyllide a; 3-Hydroxyethylbacteriochlorophyllide a; 3-Hydroxyethylchlorophyllide a; Bacteriochlorophyllide a; Bacteriochlorophyllide b; 8-Ethyl-12-methyl-3-vinylbacteriochlorophyllide d; Bacteriochlorophyllide d; Bacteriochlorophyllide c; Bacteriochlorophyll d; Bacteriochlorophyll c; Ferritin; 5-Oxo-delta-bilirubin; Geranylgeranyl bacteriochlorophyllide a; Fe-coproporphyrin III; 8,12-Diethyl-3-vinylbacteriochlorophyllide d; 12-Ethyl-8-propyl-3-vinylbacteriochlorophyllide d; 12-Ethyl-8-isobutyl-3-vinylbacteriochlorophyllide d; 8-Ethyl-12-methylbacteriochlorophyllide d; 8,12-Diethylbacteriochlorophyllide d; 12-Ethyl-8-propylbacteriochlorophyllide d; 12-Ethyl-8-isobutylbacteriochlorophyllide d; Geranylgeranyl bacteriochlorophyllide b; Nickel-sirohydrochlorin; Nickel-sirohydrochlorin a,c-diamide; 15,17(3)-Seco-F430-17(3)-acid; Bacteriochlorophyllide e; Biliverdin-IX-delta; Biliverdin-IX-beta; 5-Hydroxybenzimidazole; 12,18-Didecarboxysiroheme; Dihydro-heme d1; Heme d1; 5-Methoxybenzimidazole; 5-Methoxy-6-methylbenzimidazole

This pathway is Porphyrin metabolism - Pseudomonas eucalypticola.
KEGG pathway pez00860
Class: Metabolism > Metabolism of cofactors and vitamins

Porphyrins are a group of chemical compounds with the backbone ring structure consisting of four linked pyrrole units. Metal complexes of porphyrins, as well as those of corrinoids with the one-carbon shorter ring structure, play important biological roles. They include iron-containing heme, magnesium-containing chlorophyll, nickel-containing coenzyme F430 and cobalt-containing cobamide (such as vitamin B12 coenzyme) as shown in this map.

Modules complete in this genome
  Heme biosynthesis, plants and bacteria, glutamate => heme (M00121)
  Cobalamin biosynthesis, cobyrinate a,c-diamide => cobalamin (M00122)
  Siroheme biosynthesis, glutamyl-tRNA => siroheme (M00846)

Related pathways
  Purine metabolism; Alanine, aspartate and glutamate metabolism; Glycine, serine and threonine metabolism; Riboflavin metabolism
